# Ascorbate and aldarate metabolism - Dysgonomonas sp. HDW5A
KEGG pathway dys00053
Organism: Dysgonomonas sp. HDW5A (Prokaryotes > Bacteria > Bacteroidota > Dysgonomonas)
The steps and any description are KEGG's general ones. This genome's genes are matched to them by orthology.
Class: Metabolism > Carbohydrate metabolism

## Reactions
  UDP-glucose => UDP-glucuronate. UDP-glucose + H2O + 2 NAD+ <=> UDP-glucuronate + 2 NADH + 2 H+ (R00286, EC 1.1.1.22). Catalysed by UDPglucose 6-dehydrogenase: G7050_07035, G7050_10735.
  L-Ribulose 5-phosphate <=> D-Xylulose 5-phosphate (R05850, EC 5.1.3.4). Catalysed by L-ribulose-5-phosphate 4-epimerase: araD (G7050_06110).
  L-Galactose => L-Galactono-1,5-lactone. L-Galactose + NADP+ <=> L-Galactono-1,5-lactone + NADPH + H+ (R12156, EC 1.1.1.-). Catalysed by L-galactose 1-dehydrogenase (NADP+): G7050_15195.
  L-Galactono-1,5-lactone => L-Galactonate. L-Galactono-1,5-lactone + H2O <=> L-Galactonate (R12155, EC 3.1.1.-). Catalysed by L-galactono-1,5-lactonase: G7050_15200.
  L-Galactonate => D-Tagaturonate. L-Galactonate + NAD+ <=> D-Tagaturonate + NADH + H+ (R12146, EC 1.1.1.414). Catalysed by L-galactonate 5-dehydrogenase: G7050_15210.
